BET1: predicted functional interactions
Reactome functional interaction network. Organism: Homo sapiens.

BET1 has a predicted functional interaction (classifier score) with BNIP1 (0.92), HYOU1 (0.90), NAPB (0.95), NAPG (0.94), SAR1A (0.89), SEC13 (0.93), SEC23B (0.96), SEC24A (0.89), SEC24B (0.93), SEC31A (0.89), SNAP23 (0.91), SNAP29 (0.95), STX10 (0.97), STX12 (0.97), STX16 (0.94), STX17 (0.92), STX18 (0.92), STX6 (0.97), STX7 (0.92), TRIP11 (0.89), USE1 (0.92), VAMP7 (0.96), VTI1A (0.97), VTI1B (0.89).